A KEGG organism pathway
Organism: Algoriphagus sp. NBT04N3 (Prokaryotes > Bacteria > Bacteroidota > Algoriphagus)
Projected from a reference pathway through KEGG orthologs, so not all of it need apply to this organism.

## Genes
* GYM62_03150: peptidylprolyl isomerase [K03767; EC 5.2.1.8]

This pathway is Viral life cycle - HIV-1 - Algoriphagus sp. NBT04N3.
KEGG pathway algo03250
Class: Genetic Information Processing > Information processing in viruses
